AGORA2 Blautia luti ERR1022471: genome-scale metabolic model of Blautia luti ERR1022471 (version 2.01)
AGORA2 reconstructs the metabolism of human-associated microbes: drafts from KBase/ModelSEED refined with the DEMETER pipeline (Heinken et al. 2023, PMID 36658342).

The model has 1094 reactions, 989 metabolites and 793 genes. Metabolites by compartment: cytosol 874, extracellular space 115.

Subsystems (reactions, genes):
- Glycerophospholipid metabolism: 164, 26
- Exchange/demand reaction: 126, 127
- Transport, extracellular: 124, 119
- Fatty acid synthesis: 88, 11
- Nucleotide interconversion: 41, 39
- Glycolysis/gluconeogenesis: 30, 30
- Cell wall biosynthesis: 30, 21
- Vitamin B12 metabolism: 25, 17
- Folate metabolism: 21, 14
- Valine, leucine, and isoleucine metabolism: 20, 15
- Pyruvate metabolism: 20, 23
- Starch and sucrose metabolism: 19, 21
- Peptide metabolism: 18, 5
- Pentose phosphate pathway: 17, 21
- Arginine and proline metabolism: 16, 25
- NAD metabolism: 16, 12
- Aminosugar metabolism: 14, 15
- Terpenoid backbone biosynthesis: 14, 9
- Ubiquinone and other terpenoid-quinone biosynthesis: 13, 1
- Glycine, serine, alanine, and threonine metabolism: 13, 14
- Pyrimidine catabolism: 13, 7
- Fructose and mannose metabolism: 13, 19
- Methionine and cysteine metabolism: 12, 15
- Pyrimidine synthesis: 12, 19
- Purine synthesis: 11, 10
- Histidine metabolism: 11, 11
- Purine catabolism: 10, 12
- Vitamin B2 metabolism: 10, 12
- Phenylalanine metabolism: 10, 15
- Citric acid cycle: 10, 9
- CoA synthesis: 9, 8
- Thiamine metabolism: 9, 11
- Urea cycle: 8, 8
- Alanine and aspartate metabolism: 8, 9
- Tryptophan metabolism: 8, 7
- Vitamin B6 metabolism: 7, 4
- Pentose and glucuronate interconversions: 7, 6
- Reactions with no subsystem: 7, 17
- Lysine metabolism: 6, 8
- Plant polysaccharide degradation: 6, 12
- Wood-Ljungdahl Pathway: 6, 0
- Galactose metabolism: 6, 9
- Heme synthesis: 5, 5
- Glyoxylate and dicarboxylate metabolism: 5, 9
- Glutamate metabolism: 5, 11
- Propanoate metabolism: 4, 7
- Beta-alanine metabolism: 4, 2
- Nucleotide salvage pathway: 4, 3
- Biotin metabolism: 4, 9
- Cholesterol metabolism: 4, 3
- Unassigned: 4, 4
- Sulfur metabolism: 3, 7
- Inositol phosphate metabolism: 3, 1
- Tyrosine metabolism: 3, 4
- Methane metabolism: 2, 4
- Fatty acid oxidation: 2, 3
- Glutathione metabolism: 2, 5
- Nucleotide sugar metabolism: 2, 2
- Lipopolysaccharide biosynthesis: 2, 2
- tRNA Charging: 2, 2
- Benzoate degradation: 1, 1
- Tetrahydrobiopterin metabolism: 1, 1
- Squalene and cholesterol synthesis: 1, 1
- Oxidative phosphorylation: 1, 1
- Selenoamino acid metabolism: 1, 1
- ROS detoxification: 1, 5